L-arginine biosynthesis in Anaerococcus prevotii DSM 20548

Class: Amino-acid biosynthesis. Proteins placed by automatic annotation (unreviewed entries).

Sub-pathway: L-arginine from L-ornithine and carbamoyl phosphate
Step 2 of 3: argininosuccinate synthase (EC 6.3.4.5). Genes: argG (Apre_0487, C7RGC3)
  L-citrulline + L-aspartate + ATP = 2-(N(omega)-L-arginino)succinate + AMP + diphosphate + H(+) [RHEA:10932]
Step 3 of 3: argininosuccinate lyase (EC 4.3.2.1). Genes: argH (Apre_0488, C7RGC4)
  2-(N(omega)-L-arginino)succinate = fumarate + L-arginine [RHEA:24020]

Not placed at a step:
Other members. Genes: argR (Apre_1028, C7RHU5)
